S-adenosyl-L-methionine biosynthesis in Ancylobacter rudongensis

Class: Amino-acid biosynthesis. Proteins placed by automatic annotation (unreviewed entries).

Other members. Genes: SAMN05660859_2462 (A0A1G4SSF2)
